Organism: Mus musculus (translated from human by orthology)

Regulation collected from pathway and interaction resources:
1. Cdc42bpa inhibits [this gene product] [HPRD, HPRD-phos, PhosphoSite, SIGNOR, iPTMnet; PMID 11399775, 18077418]
2. Rock2 acts on [this gene product] [dbPTM; PMID 11399775, 17525332]
3. Atm (Serine-protein kinase ATM) acts on [this gene product] [SPIKE; PMID 17525332]
4. Prkaa2 (5'-AMP-activated protein kinase catalytic subunit alpha-2) inhibits [this gene product] [HPRD, PhosphoSite, SIGNOR, iPTMnet; PMID 22137581]
5. Prkag2 (5'-AMP-activated protein kinase subunit gamma-2) acts on [this gene product] [SIGNOR; PMID 22137581]
6. Signalling regulators without a cited paper, each acts on [this gene product]: Cdk2, Prkaa1 [PhosphoSite, iPTMnet]
7. Phosphorylation at Ser452 by Prkag2 [HPRD, PhosphoSite, SIGNOR; PMID 22137581]; Prkag1 [HPRD, PhosphoSite, SIGNOR; PMID 22137581]; Prkag3 [HPRD, PhosphoSite, SIGNOR; PMID 22137581]; Prkaa1 [HPRD, PhosphoSite, SIGNOR; PMID 22137581]; Prkab1 [HPRD, PhosphoSite, SIGNOR; PMID 22137581]; Prkab2 [HPRD, PhosphoSite, SIGNOR; PMID 22137581]; Prkaa2 [HPRD, PhosphoSite, SIGNOR; PMID 22137581]
8. Phosphorylation at Ser454 by Prkag2 [HPRD, PhosphoSite, SIGNOR; PMID 22137581]; Prkag1 [HPRD, PhosphoSite, SIGNOR; PMID 22137581]; Prkag3 [HPRD, PhosphoSite, SIGNOR; PMID 22137581]; Prkaa1 [HPRD, PhosphoSite, SIGNOR; PMID 22137581]; Prkab1 [HPRD, PhosphoSite, SIGNOR; PMID 22137581]; Prkab2 [HPRD, PhosphoSite, SIGNOR; PMID 22137581]; Prkaa2 [HPRD, PhosphoSite, SIGNOR; PMID 22137581]
9. Phosphorylation at Ser509 by Cdk2 [PhosphoSite]
10. Phosphorylation at Thr560 by Rock2 [dbPTM; PMID 11399775, 17525332]; Cdc42bpa [HPRD, KEA, PhosphoSite, SIGNOR; PMID 11399775, 18077418]; Cdc42bpa [SIGNOR; PMID 11399775]
11. Binding partners, no direction known: Il16 [HPRD, InnateDB, Lit-BM-17, SPIKE; PMID 12923170, 16189514]; Myl2 [HPRD, SPIKE; PMID 11399775, 16189514]; Pafah1b2 [HPRD, SPIKE; PMID 16169070]; Ppp1cb [HINT, HPRD, SPIKE; PMID 27880917, 28330616, 11399775, 16189514]; Smad3 [InnateDB, Lit-BM-17; PMID 21988832]

Target: Ppp1r12c
Identifier: Q3UMT1
Protein name: Protein phosphatase 1 regulatory subunit 12C